# Biosynthesis of various plant secondary metabolites - Terrisporobacter hibernicus
KEGG pathway tem00999
Organism: Terrisporobacter hibernicus (Prokaryotes > Bacteria > Clostridia > Terrisporobacter)
Projected from a reference pathway through KEGG orthologs, so not all of it need apply to this organism.
Only part of this genome's gene assignments is listed here.
Class: Metabolism > Biosynthesis of other secondary metabolites

Reactions:
- L-Methionine => S-Adenosyl-L-methionine. Orthophosphate + Diphosphate + S-Adenosyl-L-methionine <=> ATP + L-Methionine + H2O (R00177, EC 2.5.1.6). Catalysed by S-adenosylmethionine synthetase: metK (JW646_10105), metK (JW646_13030).
- cis-beta-D-Glucosyl-2-hydroxycinnamate => cis-2-Hydroxycinnamate. cis-beta-D-Glucosyl-2-hydroxycinnamate + H2O <=> cis-2-Hydroxycinnamate + D-Glucose (R04998, EC 3.2.1.21). Catalysed by beta-glucosidase: JW646_05810.
- 3-Dehydroshikimate => 3,5-Dehydroshikimate. 3-Dehydroshikimate + NADP+ <=> 3,5-Dehydroshikimate + NADPH + H+ (R12885, EC 1.1.1.25). Catalysed by shikimate dehydrogenase: aroE (JW646_14640).
